KBase model GCF_000179575.2: One carbon pool by folate
Organism: Methanothermococcus okinawensis IH1
3 reactions.
The model file names no subsystems; reactions are grouped by the subsystem or pathway that their identifiers have in BiGG, VMH, KEGG or MetaCyc, so a group may be only a fragment of its pathway.

1. 5,6,7,8-Tetrahydrofolate:NADP+ oxidoreductase (rxn00686_c0), EC 1.5.1.3
   NADPH + H+ + Dihydrofolate -> NADP + Tetrahydrofolate  (cytosol)
   KEGG R00939

2. 10-formyltetrahydrofolate:NADP+ oxidoreductase (rxn00688_c0), EC 1.5.1.6
   NADPH + CO2 + H+ + Tetrahydrofolate -> H2O + NADP + 10-Formyltetrahydrofolate  (cytosol)
   KEGG R00941

3. 5-methyltetrahydrofolate:NAD+ oxidoreductase (rxn04954_c0), EC 1.5.1.20
   NADH + H+ + 5-10-Methylenetetrahydrofolate -> NAD + 5-Methyltetrahydrofolate  (cytosol)
   KEGG R07168